Organism: Streptomyces kanamyceticus. Proteins placed by automatic annotation (unreviewed entries).

Sub-pathway: AMP from IMP
Step 1 of 2: adenylosuccinate synthase (EC 6.3.4.4). Genes: purA (CP970_20300, A0A5J6GGF9)
  IMP + L-aspartate + GTP = N(6)-(1,2-dicarboxyethyl)-AMP + GDP + phosphate + 2 H(+) [RHEA:15753]
Step 2 of 2: adenylosuccinate lyase (EC 4.3.2.2). Genes: CP970_40875 (A0A5J6GR07)
  N(6)-(1,2-dicarboxyethyl)-AMP = fumarate + AMP [RHEA:16853]
  (2S)-2-[5-amino-1-(5-phospho-beta-D-ribosyl)imidazole-4-carboxamido]succinate = 5-amino-1-(5-phospho-beta-D-ribosyl)imidazole-4-carboxamide + fumarate [RHEA:23920]

Pathway: AMP biosynthesis via de novo pathway (purine metabolism) in Streptomyces kanamyceticus.
